L-methionine biosynthesis via salvage pathway in Novosphingobium marinum

Class: Amino-acid biosynthesis. Proteins placed by automatic annotation (unreviewed entries).

Sub-pathway: S-methyl-5-thio-alpha-D-ribose 1-phosphate from S-methyl-5'-thioadenosine (phosphorylase route)
Step 1 of 1: S-methyl-5'-thioadenosine phosphorylase (EC 2.4.2.28). Genes: mtnP (FHS75_002803, A0A7Y9XXL0)
  S-methyl-5'-thioadenosine + phosphate = 5-(methylsulfanyl)-alpha-D-ribose 1-phosphate + adenine [RHEA:11852]
